Organism: Carboxydothermus pertinax. Proteins placed by automatic annotation (unreviewed entries).

Sub-pathway: biotin from 7,8-diaminononanoate
Step 2 of 2: biotin synthase (EC 2.8.1.6). Genes: bioB (cpu_12790, A0A1L8CV90)
  (4R,5S)-dethiobiotin + (sulfur carrier)-SH + 2 reduced [2Fe-2S]-[ferredoxin] + 2 S-adenosyl-L-methionine = (sulfur carrier)-H + biotin + 2 5'-deoxyadenosine + 2 L-methionine + 2 oxidized [2Fe-2S]-[ferredoxin] [RHEA:22060]

Pathway: biotin biosynthesis (cofactor biosynthesis) in Carboxydothermus pertinax.
